One subsystem of 57171.3 (emmamglass/ProbioticsAndWomensHealth), a genome-scale metabolic model of Corynebacterium mucifaciens: 15 reactions and 14 genes.
The model file names no subsystems; reactions are grouped by the subsystem or pathway that their identifiers have in BiGG, VMH, KEGG or MetaCyc, so a group may be only a fragment of its pathway.
Identifiers like cuv:CUREI_03760 are KEGG genes, often of other species, which seem to stand in for this genome's matching genes.

1. 5-Formyltetrahydrofolate Cyclo-Ligase, EC 6.3.3.2
   5-Formyltetrahydrofolate + ATP -> ADP + Phosphate + 5-10-Methenyltetrahydrofolate  (cytosol)
   Genes: cuv:CUREI_03760 or thep:DYI95_002260

2. N2-Formyl-N1-(5-phospho-D-ribosyl)glycinamide formyltransferase, EC 2.1.2.2
   Tetrahydrofolate + N-Formyl-GAR + 2 H+ <-> 5-10-Methenyltetrahydrofolate + GAR + H2O  (cytosol)
   Genes: cuv:CUREI_03670 or cuv:CUREI_10020

3. Methenyltetrahydrofolate Cyclohydrolase, EC 3.5.4.9
   H+ + 10-Formyltetrahydrofolate <-> H2O + 5-10-Methenyltetrahydrofolate  (cytosol)
   Genes: cuv:CUREI_02070

4. Methylenetetrahydrofolate Dehydrogenase (Nadp+), EC 1.5.1.5
   NADPH + 5-10-Methenyltetrahydrofolate <-> NADP + 5-10-Methylenetetrahydrofolate  (cytosol)
   Genes: cuv:CUREI_02070

5. 5-Methyltetrahydrofolate:Nad+ Oxidoreductase, EC 1.5.1.20
   5-10-Methylenetetrahydrofolate + NADH + H+ <-> 5-Methyltetrahydrofolate + NAD  (cytosol)
   Genes: bbar:RHAL1_02630 or cuv:CUREI_00135

6. 5,10-methylenetetrahydrofolate reductase (FADH)-(NADP), EC 1.5.1.20
   NADPH + H+ + 5-10-Methylenetetrahydrofolate <-> NADP + 5-Methyltetrahydrofolate  (cytosol)
   Genes: bbar:RHAL1_02630 or cuv:CUREI_00135

7. RXN-6321, EC 2.1.2.10
   H+ + 5-Formyltetrahydrofolate -> H2O + 5-10-Methenyltetrahydrofolate  (cytosol)
   Genes: cuv:CUREI_08120 or mmas:MYMAC_006077

8. 10-Formyltetrahydrofolate:L-methionyl-tRNA N-formyltransferase, EC 2.1.2.9
   L-Methionyl-tRNA + 10-Formyltetrahydrofolate <-> N-Formylmethionyl-tRNA + H+ + Tetrahydrofolate  (cytosol)
   Genes: thef:E1B22_08265 or cuv:CUREI_06505 or ean:Eab7_1776

9. Formate--Tetrahydrofolate Ligase, EC 6.3.4.3
   ATP + Formate + Tetrahydrofolate <-> ADP + Phosphate + 10-Formyltetrahydrofolate  (cytosol)
   Genes: cuv:CUREI_06160

10. 5,6,7,8-Tetrahydrofolate:Nadp+ Oxidoreductase, EC 1.5.1.3
   Folate + 2 NADPH + 2 H+ <-> 2 NADP + Tetrahydrofolate  (cytosol)
   Genes: cuv:CUREI_03590

11. 5,6,7,8-tetrahydrofolate:NADP+ oxidoreductase, EC 1.5.1.3
   NADP + Tetrahydrofolate <-> NADPH + H+ + Dihydrofolate  (cytosol)
   Genes: cuv:CUREI_03590

12. Dihydrofolate:NAD+ oxidoreductase, EC 1.5.1.3
   NAD + Dihydrofolate <-> NADH + H+ + Folate  (cytosol)
   Genes: cuv:CUREI_03590

13. 5,6,7,8-Tetrahydrofolate:NAD+ oxidoreductase, EC 1.5.1.3
   2 NAD + Tetrahydrofolate <-> 2 NADH + 2 H+ + Folate  (cytosol)
   Genes: cuv:CUREI_03590

14. Dihydrofolate:NADP+ oxidoreductase, EC 1.5.1.3
   NADP + Dihydrofolate <-> NADPH + H+ + Folate  (cytosol)
   Genes: cuv:CUREI_03590

15. 5,6,7,8-Tetrahydrofolate:NAD+ oxidoreductase, EC 1.5.1.3
   NADH + H+ + Dihydrofolate <-> NAD + Tetrahydrofolate  (cytosol)
   Genes: cuv:CUREI_03590

Genes: cuv:CUREI_03670, cuv:CUREI_10020, thef:E1B22_08265, cuv:CUREI_06505, ean:Eab7_1776, cuv:CUREI_03760, thep:DYI95_002260, bbar:RHAL1_02630, cuv:CUREI_00135, cuv:CUREI_06160, cuv:CUREI_02070, cuv:CUREI_08120, mmas:MYMAC_006077, cuv:CUREI_03590

Subsystem: One carbon pool by folate